A KEGG organism pathway
Organism: Drosophila virilis (Eukaryotes > Animals > Insects > Diptera)
The steps and any description are KEGG's general ones. This genome's genes are matched to them by orthology.

Reactions
  4,4-Dimethyl-5alpha-cholesta-8,14,24-trien-3beta-ol => 14-Demethyllanosterol. 14-Demethyllanosterol + NADP+ <=> 4,4-Dimethyl-5alpha-cholesta-8,14,24-trien-3beta-ol + NADPH + H+ (R05639, EC 1.3.1.70). Catalysed by Delta14-sterol reductase (lamin-B receptor): LBR (6626881).
  Cholesterol <=> Cholesterol ester. Acyl-CoA + Cholesterol <=> CoA + Cholesterol ester (R01461, EC 2.3.1.26). Catalysed by sterol O-acyltransferase: 6629264.
  Cholesterol ester => Cholesterol. Cholesterol ester + H2O <=> Cholesterol + Fatty acid (R01462, EC 3.1.1.13). Catalysed by lysosomal acid lipase/cholesteryl ester hydrolase: 6628433, Lip3 (6632254).

This pathway is Steroid biosynthesis - Drosophila virilis.
KEGG pathway dvi00100
Class: Metabolism > Lipid metabolism
